A KEGG organism pathway
Organism: Tardiphaga robiniae (Prokaryotes > Bacteria > Alphaproteobacteria > Tardiphaga)
Projected from a reference pathway through KEGG orthologs, so not all of it need apply to this organism.

## Reactions
* (5S,6S)-6-Amino-5-hydroxycyclohexa-1,3-diene-1-carboxylate <=> (1R,6S)-6-Amino-5-oxocyclohex-2-ene-1-carboxylate (R09707, EC 5.3.3.17). Catalysed by trans-2,3-dihydro-3-hydroxyanthranilate isomerase: HB776_30440.
* 5-Methylphenazine-1-carboxylate => Pyocyanine. 5-Methylphenazine-1-carboxylate + NADH + Oxygen <=> Pyocyanine + NAD+ + CO2 + H2O (R11346, EC 1.14.13.218). Catalysed by 5-methylphenazine-1-carboxylate 1-monooxygenase: HB776_01665, HB776_28510.
* Phenazine-1-carboxylate => 1-Hydroxyphenazine. Phenazine-1-carboxylate + NADH + Oxygen + H+ <=> 1-Hydroxyphenazine + NAD+ + CO2 + H2O (R11578, EC 1.14.13.218). Catalysed by 5-methylphenazine-1-carboxylate 1-monooxygenase: HB776_01665, HB776_28510.

Name of this pathway: Phenazine biosynthesis - Tardiphaga robiniae
KEGG pathway trb00405
Class: Metabolism > Biosynthesis of other secondary metabolites
